Organism: Streptomyces pacificus. Proteins placed by automatic annotation (unreviewed entries).

Sub-pathway: AMP from IMP
Step 1 of 2: adenylosuccinate synthase (EC 6.3.4.4). Genes: purA (SCWH03_25290, A0A6A0ATS0)
  IMP + L-aspartate + GTP = N(6)-(1,2-dicarboxyethyl)-AMP + GDP + phosphate + 2 H(+) [RHEA:15753]
Step 2 of 2: adenylosuccinate lyase (EC 4.3.2.2). Genes: SCWH03_09850 (A0A6A0AR13)
  (2S)-2-[5-amino-1-(5-phospho-beta-D-ribosyl)imidazole-4-carboxamido]succinate = 5-amino-1-(5-phospho-beta-D-ribosyl)imidazole-4-carboxamide + fumarate [RHEA:23920]
  N(6)-(1,2-dicarboxyethyl)-AMP = fumarate + AMP [RHEA:16853]

Pathway: AMP biosynthesis via de novo pathway (purine metabolism) in Streptomyces pacificus.
